Organism: Marinobacter profundi. Proteins placed by automatic annotation (unreviewed entries).

Sub-pathway: 7,8-dihydroneopterin triphosphate from GTP
Step 1 of 1: GTP cyclohydrolase I (EC 3.5.4.16). Genes: folE (CLH61_16745, A0A2G1UH05), folE (CLH61_09445, A0A2G1ULG1)
  GTP + H2O = 7,8-dihydroneopterin 3'-triphosphate + formate + H(+) [RHEA:17473]

Pathway: 7,8-dihydroneopterin triphosphate biosynthesis (cofactor biosynthesis) in Marinobacter profundi.
